A KEGG organism pathway
Organism: Robiginitalea biformata (Prokaryotes > Bacteria > Bacteroidota > Robiginitalea)
The steps and any description are KEGG's general ones. This genome's genes are matched to them by orthology.

## Interactions and regulation (reference wiring, genes placed by orthology)
- Molybdate is linked to RB2501_10482 [modF] (relation type not given).
- Lipoprotein is linked to the complex of RB2501_15384 [lolD]/RB2501_11877 [lolD] + RB2501_11882 [lolC_E_F]/RB2501_10217 [lolC_E_F]/RB2501_07025 [lolC_E_F] (relation type not given).
- Lipopolysaccharide is linked to the complex of RB2501_11707 [lptB]/RB2501_05285 [lptB] + RB2501_12362 [lptG] + RB2501_14279 [lptF] (relation type not given).
- Phospholipid is linked to the complex of RB2501_09680 [mlaF] + RB2501_09685 [mlaE] + RB2501_13264 [mlaD] (relation type not given).

## Genes
- RB2501_10482: putative anion transport protein (ABC superfamily, ATP-binding protein) [K05776]
- RB2501_13264: hypothetical protein [K02067]
- RB2501_09685: hypothetical protein [K02066]
- RB2501_09680: putative ABC amino acid transport system, ATP-binding protein [K02065]
- RB2501_11882: ABC-type transport system [K09808]
- RB2501_10217: putative transmembrane permease [K09808]
- RB2501_07025: putative lipoprotein releasing system transmembrane protein [K09808]
- RB2501_15384: putative ABC transporter ATP-binding protein [K09810; EC 7.6.2.-]
- RB2501_11877: ATPase [K09810; EC 7.6.2.-]
- RB2501_14279: hypothetical protein [K07091]
- RB2501_12362: hypothetical protein [K11720]
- RB2501_11707: ABC transporter, ATP-binding protein [K06861; EC 7.5.2.5]
- RB2501_05285: ABC transporter ATP-binding protein [K06861; EC 7.5.2.5]
- RB2501_05440: hypothetical protein [K19341]
- RB2501_05445: ATP-binding transport protein [K19340]
- RB2501_08305: putative cell division protein [K09811]
- RB2501_10417: putative ATP-binding protein involved in cell division [K09812]
- RB2501_00356: ABC transporter, ATP-binding protein, MsbA family protein [K11085; EC 7.5.2.6]
- RB2501_11292: ABC transporter, ATP-binding protein, MDR family protein [K18889]
- RB2501_10587: ABC transporter, ATP-binding protein, MsbA family protein [K18890]

The pathway described above: ABC transporters - Robiginitalea biformata
KEGG pathway rbi02010
Class: Environmental Information Processing > Membrane transport

The ATP-binding cassette (ABC) transporters form one of the largest known protein families, and are widespread in bacteria, archaea, and eukaryotes. They couple ATP hydrolysis to active transport of a wide variety of substrates such as ions, sugars, lipids, sterols, peptides, proteins, and drugs. The structure of a prokaryotic ABC transporter usually consists of three components; typically two integral membrane proteins each having six transmembrane segments, two peripheral proteins that bind and hydrolyze ATP, and a periplasmic (or lipoprotein) substrate-binding protein. Many of the genes for the three components form operons as in fact observed in many bacterial and archaeal genomes. On the other hand, in a typical eukaryotic ABC transporter, the membrane spanning protein and the ATP-binding protein are fused, forming a multi-domain protein with the membrane-spanning domain (MSD) and the nucleotide-binding domain (NBD).
